Organism: Brassica oleracea
Source: MapMan bin assignment (PLAZA 5.0)

Genes assigned to this bin (2):
- BolC5t34543H
- BolC1t05483H

MapMan bin: Protein modification > targeting peptide maturation > mitochondrion > IMP inner mitochondrial membrane signal peptidase heterodimer > component IMP2
Identifier: 18.11.2.1.2
Parent bin: Protein modification > targeting peptide maturation > mitochondrion > IMP inner mitochondrial membrane signal peptidase heterodimer
